EMBL GEMs Leptospira weilii serovar Topaz str LT2116: Nitrogen metabolism
Organism: Leptospira weilii serovar Topaz str LT2116
5 reactions and 3 genes.
The model file names no subsystems; reactions are grouped by the subsystem or pathway that their identifiers have in BiGG, VMH, KEGG or MetaCyc, so a group may be only a fragment of its pathway.

1. Allantoinase (ALLTN), EC 3.5.2.5
   Allantoin + H2O -> Allantoate + H+  (cytosol)
   Genes: WP_004507932.1

2. L-glutamate ferredoxin oxidoreductase (GLMS_syn), EC 1.4.7.1
   2-Oxoglutarate + L-Glutamine + 2 H+ + 2 Reduced ferredoxin -> 2 L-Glutamate + 2 Oxidized ferredoxin  (cytosol)
   Genes: WP_004506611.1

3. Carboxylic acid dissociation (H2CO3D)
   CO2 + H2O <-> Carbonic acid  (cytosol)
   Genes: WP_004505424.1

4. Nitrite Reductase (Ubiquinole-8, periplasm) (NTRIR3pp)
   3 Ubiquinol-8 [cytosol] + 2 H+ [periplasm] + Nitrite [periplasm] -> 3 Ubiquinone-8 [cytosol] + 2 H2O [periplasm] + Ammonium [periplasm]

5. Ureidoglycolate hydrolase (UGLYCH), EC 3.5.3.19
   2 H+ + H2O + (-)-Ureidoglycolate -> CO2 + Glyoxylate + 2 Ammonium  (cytosol)

Genes: WP_004507932.1, WP_004506611.1, WP_004505424.1